KBase model GCF_000015825.1: Terpenoid backbone biosynthesis
Organism: Methanoculleus marisnigri JR1
9 reactions and 5 genes.
The model file names no subsystems; reactions are grouped by the subsystem or pathway that their identifiers have in BiGG, VMH, KEGG or MetaCyc, so a group may be only a fragment of its pathway.

- 2 NADPH + 2 H+ + HMG-CoA → 2 NADP + CoA + Mevalonic acid in the cytosol. (R)-Mevalonate:NADP+ oxidoreductase (CoA acylating) (EC 1.1.1.34), no gene assigned.
- ATP + Mevalonic acid ⇌ ADP + H+ + 5-phosphomevalonate in the cytosol. ATP:(R)-mevalonate 5-phosphotransferase (EC 2.7.1.36), encoded by mvk [MEMAR_RS08895].
- ATP + H+ + 5-phosphomevalonate → ADP + 5-diphosphomevalonate in the cytosol. ATP:(R)-5-phosphomevalonate phosphotransferase (EC 2.7.4.2), no gene assigned.
- ATP + 5-diphosphomevalonate → ADP + Phosphate + CO2 + Isopentenyldiphosphate in the cytosol. ATP:(R)-5-diphosphomevalonate carboxy-lyase (adding ATP; isopentenyl-diphosphate-forming) (EC 4.1.1.33), no gene assigned.
- Isopentenyldiphosphate + Farnesyldiphosphate → PPi + H+ + Geranylgeranyl diphosphate in the cytosol. trans,trans-Farnesyl-diphosphate:isopentenyl-diphosphate farnesyltranstransferase (EC 2.5.1.29), encoded by MEMAR_RS10790 or (MEMAR_RS08915 and MEMAR_RS10790).
- Isopentenyldiphosphate ⇌ DMAPP in the cytosol. Isopentenyl-diphosphate delta3-delta2-isomerase (EC 5.3.3.2), encoded by fni [MEMAR_RS08905].
- Isopentenyldiphosphate + DMAPP → PPi + H+ + Geranyldiphosphate in the cytosol. Dimethylallyl-diphosphate:isopentenyl-diphosphate (EC 2.5.1.1), encoded by MEMAR_RS08915 and MEMAR_RS10790.
- Isopentenyldiphosphate + Geranyldiphosphate → PPi + H+ + Farnesyldiphosphate in the cytosol. Geranyl-diphosphate:isopentenyl-diphosphate geranyltrans-transferase (EC 2.5.1.10), encoded by MEMAR_RS08915 and MEMAR_RS10790.
- 8 Isopentenyldiphosphate + Farnesyldiphosphate ⇌ 8 PPi + 8 H+ + Bactoprenyl diphosphate in the cytosol. Undecaprenyl diphosphate synthase (EC 2.5.1.31), encoded by MEMAR_RS08770.

Genes: MEMAR_RS10790, MEMAR_RS08915, fni, mvk, MEMAR_RS08770